2754694.3 (emmamglass/ProbioticsAndWomensHealth): Nitrotoluene degradation
Organism: Chryseobacterium manosquense
3 reactions and 2 genes.
The model file names no subsystems; reactions are grouped by the subsystem or pathway that their identifiers have in BiGG, VMH, KEGG or MetaCyc, so a group may be only a fragment of its pathway.
The model names genes by KEGG entries, such as fla:SY85_23340. These are probably homologs, not this organism's own genes.

reaction | equation | compartment | EC | gene rule | PMID
rxn07804 | Trinitrotoluene + 2 NADPH + 2 H+ <=> 4-Hydroxylamino-2,6-dinitrotoluene + H2O + 2 NADP | cytosol | 1.-.-.- | fla:SY85_23340 or chrz:CO230_06790 | -
rxn07807 | 2 NADH + 2 H+ + Trinitrotoluene <=> H2O + 2 NAD + 4-Hydroxylamino-2,6-dinitrotoluene | cytosol | 1.-.-.- | fla:SY85_23340 or chrz:CO230_06790 | -
rxn07832 | 2 NADH + 2 H+ + Trinitrotoluene <=> 2-Hydroxylamino-4,6-dinitrotoluene + H2O + 2 NAD | cytosol | 1.-.-.- | fla:SY85_23340 or chrz:CO230_06790 | -